Organism: Rattus norvegicus (translated from human by orthology)
Evidence: text mining, prediction, high-throughput screens or automatic expansion of pathway diagrams; not curated as such by hand

Text-mined or predicted regulation:
1. A6K6Z2 induces transcription of [this gene product] [ExTRI; PMID 18431742]
2. Transcription factors without a cited paper, each regulates transcription of [this gene product]: A0A8I5ZMQ8, E2f4, Ets1, Fos, Foxa1, Gata3, Hnf4a, Spi1 [PAZAR, DoRothEA confidence D]; Egr1, Tfap2c [HOCOMOCO, PAZAR, DoRothEA confidence C]; Nfkb1 [ARACNe-GTEx, ENCODE-proximal, RegNetwork, TRED, DoRothEA confidence D]

Target: A0A8I6A0L1
Identifier: A0A8I6A0L1